Organism: Roseivirga spongicola. Proteins placed by automatic annotation (unreviewed entries).

Sub-pathway: isopentenyl diphosphate from 1-deoxy-D-xylulose 5-phosphate
Step 1 of 6: 1-deoxy-D-xylulose-5-phosphate reductoisomerase (EC 1.1.1.267). Genes: dxr (AWW68_06080, A0A150XI30)
  2-C-methyl-D-erythritol 4-phosphate + NADP(+) = 1-deoxy-D-xylulose 5-phosphate + NADPH + H(+) [RHEA:13717]
Step 2 of 6: 2-C-methyl-D-erythritol 4-phosphate cytidylyltransferase (EC 2.7.7.60). Genes: ispD (AWW68_06965, A0A150XA81)
  2-C-methyl-D-erythritol 4-phosphate + CTP + H(+) = 4-CDP-2-C-methyl-D-erythritol + diphosphate [RHEA:13429]
Step 3 of 6: 4-(cytidine 5'-diphospho)-2-C-methyl-D-erythritol kinase (EC 2.7.1.148). Genes: ispE (AWW68_12180, A0A150X3Z6)
  4-CDP-2-C-methyl-D-erythritol + ATP = 4-CDP-2-C-methyl-D-erythritol 2-phosphate + ADP + H(+) [RHEA:18437]
Step 4 of 6: 2-C-methyl-D-erythritol 2,4-cyclodiphosphate synthase (EC 4.6.1.12). Genes: ispF (AWW68_06725, A0A150XIC6)
  4-CDP-2-C-methyl-D-erythritol 2-phosphate = 2-C-methyl-D-erythritol 2,4-cyclic diphosphate + CMP [RHEA:23864]
Step 5 of 6: (E)-4-hydroxy-3-methylbut-2-enyl-diphosphate synthase (flavodoxin) (EC 1.17.7.3); (E)-4-hydroxy-3-methylbut-2-enyl-diphosphate synthase (ferredoxin) (EC 1.17.7.1). Genes: ispG (AWW68_16560, A0A150X6F0)
  (2E)-4-hydroxy-3-methylbut-2-enyl diphosphate + oxidized [flavodoxin] + H2O + 2 H(+) = 2-C-methyl-D-erythritol 2,4-cyclic diphosphate + reduced [flavodoxin] [RHEA:43604]
  (2E)-4-hydroxy-3-methylbut-2-enyl diphosphate + 2 oxidized [2Fe-2S]-[ferredoxin] + H2O = 2-C-methyl-D-erythritol 2,4-cyclic diphosphate + 2 reduced [2Fe-2S]-[ferredoxin] + H(+) [RHEA:26119]
Step 6 of 6: 4-hydroxy-3-methylbut-2-enyl diphosphate reductase (EC 1.17.7.4). Genes: ispH (AWW68_02075, A0A150XFW7)
  isopentenyl diphosphate + 2 oxidized [2Fe-2S]-[ferredoxin] + H2O = (2E)-4-hydroxy-3-methylbut-2-enyl diphosphate + 2 reduced [2Fe-2S]-[ferredoxin] + 2 H(+) [RHEA:24488]
  dimethylallyl diphosphate + 2 oxidized [2Fe-2S]-[ferredoxin] + H2O = (2E)-4-hydroxy-3-methylbut-2-enyl diphosphate + 2 reduced [2Fe-2S]-[ferredoxin] + 2 H(+) [RHEA:24825]
Step 6 of 6: 4-hydroxy-3-methylbut-2-enyl diphosphate reductase (EC 1.17.7.4). Genes: ispH (AWW68_16905, A0A150X1H5)
  dimethylallyl diphosphate + 2 oxidized [2Fe-2S]-[ferredoxin] + H2O = (2E)-4-hydroxy-3-methylbut-2-enyl diphosphate + 2 reduced [2Fe-2S]-[ferredoxin] + 2 H(+) [RHEA:24825]
  isopentenyl diphosphate + 2 oxidized [2Fe-2S]-[ferredoxin] + H2O = (2E)-4-hydroxy-3-methylbut-2-enyl diphosphate + 2 reduced [2Fe-2S]-[ferredoxin] + 2 H(+) [RHEA:24488]

Pathway: isopentenyl diphosphate biosynthesis via DXP pathway (isoprenoid biosynthesis) in Roseivirga spongicola.
